Organism: Ottowia beijingensis. Proteins placed by automatic annotation (unreviewed entries).

Other members. Genes: H0I39_08510 (A0A853IY88)

Pathway: L-methionine biosynthesis via salvage pathway (amino-acid biosynthesis) in Ottowia beijingensis.
